A KEGG organism pathway
Organism: Gilvimarinus japonicus (Prokaryotes > Bacteria > other Gammaproteobacteria > Gilvimarinus)
The steps and any description are KEGG's general ones. This genome's genes are matched to them by orthology.
Only part of this genome's gene assignments is listed here.

Reaction sequence 1 (genes listed for only part of it):
1. L-Methionine => S-Adenosyl-L-methionine. Orthophosphate + Diphosphate + S-Adenosyl-L-methionine <=> ATP + L-Methionine + H2O (R00177, EC 2.5.1.6). Catalysed by S-adenosylmethionine synthetase: metK (R50076_33210).
2. S-Adenosyl-L-methionine => S-Adenosyl-L-homocysteine. Reaction R04858.
3. S-Adenosyl-L-homocysteine => L-Homocysteine. S-Adenosyl-L-homocysteine + H2O <=> Adenosine + L-Homocysteine (R00192, EC 3.13.2.1). Catalysed by adenosylhomocysteinase: ahcY (R50076_33190).
4. L-Serine + L-Homocysteine => L-Cystathionine. Reaction R01290.

Further reactions:
- 5,10-Methylenetetrahydrofolate <=> 5,10-Methenyltetrahydrofolate. 5,10-Methylenetetrahydrofolate + NADP+ <=> 5,10-Methenyltetrahydrofolate + NADPH (R01220, EC 1.5.1.5). Catalysed by methylenetetrahydrofolate dehydrogenase (NADP+) / methenyltetrahydrofolate cyclohydrolase: folD (R50076_14240).
- 5,10-Methenyltetrahydrofolate <=> 10-Formyltetrahydrofolate. 5,10-Methenyltetrahydrofolate + H2O <=> 10-Formyltetrahydrofolate + H+ (R01655, EC 3.5.4.9). Catalysed by methylenetetrahydrofolate dehydrogenase (NADP+) / methenyltetrahydrofolate cyclohydrolase: folD.
- 5-Methyltetrahydrofolate <=> Tetrahydrofolate. 5-Methyltetrahydrofolate + L-Homocysteine <=> Tetrahydrofolate + L-Methionine (R00946, EC 2.1.1.13). Catalysed by 5-methyltetrahydrofolate--homocysteine methyltransferase: metH (R50076_11650).
- Tetrahydrofolate <=> 5,10-Methylenetetrahydrofolate. [Protein]-S8-aminomethyldihydrolipoyllysine + Tetrahydrofolate <=> Dihydrolipoylprotein + 5,10-Methylenetetrahydrofolate + Ammonia (R04125, EC 2.1.2.10). Catalysed by glycine cleavage system T protein (aminomethyltransferase): gcvT (R50076_05170).
- Dihydrofolate <=> Tetrahydrofolate. Tetrahydrofolate + NAD+ <=> Dihydrofolate + NADH + H+ (R00936, EC 1.5.1.3). Catalysed by dihydrofolate reductase: folA (R50076_29970).
- Dihydrofolate <=> Tetrahydrofolate. Tetrahydrofolate + NADP+ <=> Dihydrofolate + NADPH + H+ (R00939, EC 1.5.1.3). Catalysed by dihydrofolate reductase: folA.
- 5,10-Methylenetetrahydrofolate => 5-Methyltetrahydrofolate. 5-Methyltetrahydrofolate + NAD+ <=> 5,10-Methylenetetrahydrofolate + NADH + H+ (R07168, EC 1.5.1.54). Catalysed by methylenetetrahydrofolate reductase (NADH): metF (R50076_33180).
- 5,10-Methenyltetrahydrofolate => Folinic acid. Folinic acid <=> 5,10-Methenyltetrahydrofolate + H2O (R02300, EC 2.1.2.10). Catalysed by glycine cleavage system T protein (aminomethyltransferase): gcvT.
- 5,10-Methenyltetrahydrofolate => Tetrahydrofolate. 5'-Phosphoribosylglycinamide + 5,10-Methenyltetrahydrofolate + H2O <=> 5'-Phosphoribosyl-N-formylglycinamide + Tetrahydrofolate (R04326, EC 2.1.2.2). Catalysed by phosphoribosylglycinamide formyltransferase 1: purN (R50076_21460).
- 10-Formyltetrahydrofolate => Tetrahydrofolate. 10-Formyltetrahydrofolate + H2O <=> Formate + Tetrahydrofolate (R00944, EC 3.5.1.10). Catalysed by formyltetrahydrofolate deformylase: purU (R50076_10090).
- 10-Formyltetrahydrofolate <=> Tetrahydrofolate. 10-Formyltetrahydrofolate + 5'-Phosphoribosylglycinamide <=> Tetrahydrofolate + 5'-Phosphoribosyl-N-formylglycinamide (R04325, EC 2.1.2.2). Catalysed by phosphoribosylglycinamide formyltransferase 1: purN.
- 10-Formyltetrahydrofolate <=> Tetrahydrofolate. 10-Formyltetrahydrofolate + 1-(5'-Phosphoribosyl)-5-amino-4-imidazolecarboxamide <=> Tetrahydrofolate + 1-(5'-Phosphoribosyl)-5-formamido-4-imidazolecarboxamide (R04560, EC 2.1.2.3). Catalysed by phosphoribosylaminoimidazolecarboxamide formyltransferase / IMP cyclohydrolase: purH (R50076_08100).
- Folate => Tetrahydrofolate. Tetrahydrofolate + 2 NAD+ <=> Folate + 2 NADH + 2 H+ (R00937, EC 1.5.1.3). Catalysed by dihydrofolate reductase: folA.
- Folate => Tetrahydrofolate. Tetrahydrofolate + 2 NADP+ <=> Folate + 2 NADPH + 2 H+ (R00940, EC 1.5.1.3). Catalysed by dihydrofolate reductase: folA.
- Folate <=> Dihydrofolate. Dihydrofolate + NAD+ <=> Folate + NADH + H+ (R02235, EC 1.5.1.3). Catalysed by dihydrofolate reductase: folA.
- Folate <=> Dihydrofolate. Dihydrofolate + NADP+ <=> Folate + NADPH + H+ (R02236, EC 1.5.1.3). Catalysed by dihydrofolate reductase: folA.

Other genes on the map:
- gcvP (R50076_13470): glycine cleavage system P protein (glycine dehydrogenase) [K00281; EC 1.4.4.2]
- lpdA (R50076_20600): dihydrolipoyl dehydrogenase [K00382; EC 1.8.1.4]
- gcvH (R50076_05160): glycine cleavage system H protein [K02437]

The pathway described above: One carbon pool by folate - Gilvimarinus japonicus
KEGG pathway gjp00670
Class: Metabolism > Metabolism of cofactors and vitamins

Modules complete in this genome:
- Tetrahydrofolate biosynthesis, GTP => THF (M00126)
- Glycine cleavage system (M00621)
